Organism: Olea europaea
Source: MapMan bin assignment (PLAZA 5.0)

Genes assigned to this bin (11):
Oeu003724.1 Oeu013241.1 Oeu014789.1 Oeu026184.1 Oeu029824.1 Oeu036204.1 Oeu041634.1 Oeu045703.1 Oeu054786.1 Oeu055596.1 Oeu061214.1

MapMan bin: Vesicle trafficking > Golgi-ER retrograde trafficking > protein cargo receptor activities > membrane protein cargo receptor (RER1)
Identifier: 22.2.2.5
Parent bin: Vesicle trafficking > Golgi-ER retrograde trafficking > protein cargo receptor activities
